A KEGG organism pathway
Organism: Luteibacter aegosomatissinici (Prokaryotes > Bacteria > other Gammaproteobacteria > Luteibacter)
Derived from the reference map by orthology, which does not show that the pathway is active here.
Only part of this genome's gene assignments is listed here.

Interactions and regulation (reference wiring, genes placed by orthology)
- L2Y97_08280 [acrA] binds L2Y97_08285 [acrB].
- The complex of L2Y97_08280 [acrA] + L2Y97_08285 [acrB] binds L2Y97_12330 [tolC].
- lpxA activates KDO2-lipid A.

Genes
- lpxA (L2Y97_17120): UDP-N-acetylglucosamine acyltransferase [K00677; EC 2.3.1.129]
- L2Y97_08280: efflux RND transporter periplasmic adaptor subunit [K03585]
- L2Y97_12330: TolC family protein [K12340]
- mprF (L2Y97_21650): phosphatidylglycerol lysyltransferase [K14205; EC 2.3.2.3]
- L2Y97_08285: efflux RND transporter permease subunit [K18138]

The pathway described above: Cationic antimicrobial peptide (CAMP) resistance - Luteibacter aegosomatissinici
KEGG pathway laeo01503
Class: Human Diseases > Drug resistance: antimicrobial

Cationic antimicrobial peptides (CAMPs) play an important role in host defense against microbial infection and are key components of the innate immune response. These are found among all classes of life ranging from prokaryotes to humans. In addition to the natural peptides, thousands of synthetic variants have been produced. CAMPs weaken the integrity of the bacterial inner and outer membranes and subsequently kill bacterial cells. On the other hand, bacteria have developed a number of mechanisms against CAMPs. These resistance mechanisms include decreased affinity to CAMPs by substitution of anionic cell surface constituents with cationic molecules; biosynthesis and crosslinking of cell envelope components; external trapping mechanisms that bind or neutralize the CAMPs by direct secretion of proteins, or the release of CAMPs binding molecules from the host cell surface; membrane efflux pumps; and production of peptidases.
